Pentose and glucuronate interconversion in Palleronia marisminoris

Class: Carbohydrate metabolism. Proteins placed by automatic annotation (unreviewed entries).

Member: mannonate dehydratase (EC 4.2.1.8). Genes: uxuA (PAM7066_01615, A0A1Y5SCS4)
  D-mannonate = 2-dehydro-3-deoxy-D-gluconate + H2O [RHEA:20097]
